Type IX secretion/gliding motility system in Cellulophaga algicola DSM 14237

Genome GCF_000186265.1 (Bacteroidota); 13 of 17 orthologous groups present.

- PorK, Type IX secretion system/gliding motility periplasmic component PorK/GldK, forms PorK-PorN ring (COG6063): CELAL_RS04370 (WP_013549700.1, 455 aa)
- PorL, Type IX secretion system/gliding motility motor stator component PorL/GldL (COG6064): CELAL_RS04365 (WP_013549699.1, 217 aa)
- PorM, Type IX secretion system/gliding motility motor rotor component PorM/GldM (COG6065): CELAL_RS04360 (WP_013549698.1, 519 aa)
- PorN, Type IX secretion system/gliding motility periplasmic component PorN/GldN, forms PorK-PorN ring (COG6066): CELAL_RS04355 (WP_013549697.1, 300 aa)
- PorP, Outer membrane porin, includes type IX secretion system component PorP/SprF (COG6067): CELAL_RS01575 (WP_013549157.1, 310 aa), CELAL_RS03625 (WP_013549561.1, 597 aa), CELAL_RS06440 (WP_013550096.1, 310 aa), CELAL_RS07355 (WP_013550270.1, 316 aa), CELAL_RS07365 (WP_013550272.1, 786 aa), CELAL_RS07905 (WP_041557625.1, 306 aa), CELAL_RS10425 (WP_013550872.1, 338 aa), CELAL_RS10460 (WP_041558090.1, 324 aa), CELAL_RS11845 (WP_013551147.1, 316 aa), CELAL_RS11885 (WP_013551155.1, 317 aa), CELAL_RS14040 (WP_013551560.1, 308 aa), CELAL_RS15840 (WP_013551903.1, 306 aa)
- PorT, Type IX secretion system outer membrane porin PorT/SprT, contains beta-barrel domain (COG6069): CELAL_RS00830 (WP_013549013.1, 201 aa), CELAL_RS02225 (WP_013549286.1, 195 aa), CELAL_RS07555 (WP_013550312.1, 505 aa), CELAL_RS10090 (WP_013550808.1, 229 aa), CELAL_RS11170 (WP_013551015.1, 232 aa), CELAL_RS12635 (WP_013551299.1, 194 aa)
- PorV, Type IX secretion system outer membrane component PorV/LptO (COG6071): CELAL_RS03695 (WP_013549575.1, 382 aa)
- Plug, Type IX secretion system periplasmic plug component (COG6074): CELAL_RS11220 (WP_013551026.1, 413 aa)
- PorX, Response regulator PorX of type IX secretion system, combines REC and PglZ domains (COG6076): CELAL_RS20680 (WP_013552860.1, 514 aa)
- SprA, Type IX secretion system outer membrane translocon component Sov/SprA (COG6073): CELAL_RS10295 (WP_013550847.1, 2385 aa)
- SprB, Cell surface protein, contains SprB repeat of type IX secretion system (COG6075): CELAL_RS01605 (WP_013549163.1, 4276 aa), CELAL_RS05550 (WP_013549929.1, 1624 aa), CELAL_RS07360 (WP_013550271.1, 6081 aa)
- CTD-A, Type IX system secreted protein, contains C-terminal sorting domain type A (COG6083): CELAL_RS00525 (WP_013548957.1, 866 aa), CELAL_RS05025 (WP_013549829.1, 102 aa), CELAL_RS05030 (WP_013549830.1, 106 aa), CELAL_RS05550 (WP_013549929.1, 1624 aa), CELAL_RS08055 (WP_013550413.1, 737 aa), CELAL_RS09265 (WP_013550649.1, 576 aa), CELAL_RS09410 (WP_013550678.1, 1255 aa), CELAL_RS12585 (WP_013551291.1, 1114 aa), CELAL_RS15610 (WP_013551858.1, 452 aa), CELAL_RS17935 (WP_013552308.1, 779 aa), CELAL_RS21695 (WP_013552672.1, 625 aa), CELAL_RS22010 (WP_013552605.1, 589 aa), CELAL_RS22660 (WP_041557793.1, 1986 aa)
- CTD-B, Type IX system secreted protein, contains C-terminal sorting domain type B (COG6085): CELAL_RS01570 (WP_013549156.1, 4720 aa), CELAL_RS01605 (WP_013549163.1, 4276 aa), CELAL_RS01620 (WP_013549166.1, 904 aa), CELAL_RS02475 (WP_013549333.1, 498 aa), CELAL_RS02480 (WP_013549334.1, 595 aa), CELAL_RS06445 (WP_013550097.1, 2957 aa), CELAL_RS07360 (WP_013550271.1, 6081 aa), CELAL_RS07370 (WP_013550273.1, 752 aa), CELAL_RS09225 (WP_013550640.1, 379 aa), CELAL_RS10455 (WP_013550878.1, 797 aa), CELAL_RS11305 (WP_013551043.1, 385 aa), CELAL_RS11315 (WP_013551045.1, 385 aa), CELAL_RS11840 (WP_013551146.1, 1335 aa), CELAL_RS11880 (WP_013551154.1, 672 aa), CELAL_RS13970 (WP_013551548.1, 2863 aa), CELAL_RS14035 (WP_013551559.1, 3371 aa), CELAL_RS15835 (WP_013551902.1, 1007 aa), CELAL_RS21425 (WP_013550383.1, 2947 aa)
Not found in this genome: PorQ (COG6068), PorU (COG6070), PorW (COG6072), CTD-C (COG6086)
